One subsystem of EMBL GEMs Sporocytophaga myxococcoides DSM 11118, a genome-scale metabolic model of Sporocytophaga myxococcoides DSM 11118: 6 reactions and 2 genes.
The model file names no subsystems; reactions are grouped by the subsystem or pathway that their identifiers have in BiGG, VMH, KEGG or MetaCyc, so a group may be only a fragment of its pathway.

1. 3 4 dihydroxyphenylacetate 2 3 dioxygenase, EC 1.13.11.15
   O2 + 3-4-Dihydroxyphenylacetate => H+ + 2-Hydroxy-5-carboxymethylmuconate-Semialdehyde  (cytosol)
   Genes: WP_028980779.1

2. 4 carboxy 2 hydroxymuconate 6 semialdehyde dehydrogenase, EC 1.2.1.60
   H2O + NAD+ + 2-Hydroxy-5-carboxymethylmuconate-Semialdehyde => 2 H+ + NADH + 5-Carboxymethyl-2-hydroxymuconate  (cytosol)

3. 5 carboxymethyl 2 hydroxymuconate delta isomerase, EC 5.3.3.10
   5-Carboxymethyl-2-hydroxymuconate => 5-Carboxy-2-oxohept-3-enedioate  (cytosol)

4. 5 carboxy 2 oxohept 3 enedioate decarboxylation
   H+ + 5-Carboxy-2-oxohept-3-enedioate => CO2 + 2-Hydroxyhepta-2-4-dienedioate  (cytosol)
   Genes: WP_028982204.1

5. 2hh24dd hydratase
   H2O + 2-Hydroxyhepta-2-4-dienedioate => 4-Hydroxy-2-ketopimelate  (cytosol)

6. 4h2kpi Lyase, EC 4.1.2.52
   4-Hydroxy-2-ketopimelate => Pyruvate + Succinic semialdehyde  (cytosol)

Genes: WP_028980779.1, WP_028982204.1

Subsystem: 4 hydroxyphenylacetate catabolism